Organism: Pseudovibrio denitrificans. Proteins placed by automatic annotation (unreviewed entries).

Member: 6-carboxytetrahydropterin synthase (EC 4.1.2.50). Genes: SAMN05444141_101343 (A0A1I6XP91), SAMN05444141_103807 (A0A1I7BAK9)
  7,8-dihydroneopterin 3'-triphosphate + H2O = 6-carboxy-5,6,7,8-tetrahydropterin + triphosphate + acetaldehyde + 2 H(+) [RHEA:27966]
Member: 7-carboxy-7-deazaguanine synthase (EC 4.3.99.3). Genes: queE (SAMN05444141_101344, A0A1I6XPK4)
  6-carboxy-5,6,7,8-tetrahydropterin + H(+) = 7-carboxy-7-carbaguanine + NH4(+) [RHEA:27974]
Member: 7-cyano-7-deazaguanine synthase (EC 6.3.4.20). Genes: queC (SAMN05444141_101342, A0A1I6XQB5)
  7-carboxy-7-carbaguanine + NH4(+) + 2 ATP = 7-cyano-7-carbaguanine + 2 AMP + 2 diphosphate + 2 H(+) [RHEA:27982]

Pathway: 7-cyano-7-deazaguanine biosynthesis (purine metabolism) in Pseudovibrio denitrificans.
